MapMan bin: Chromatin organisation > DNA methylation > RNA-independent DNA methylation > ASI1-AIPP1-EDM2 chromatin silencing regulator complex > component ASI1/IBM2
Species: Utricularia gibba
Database: MapMan bin assignment (PLAZA 5.0)
Identifier: 12.5.2.5.1
Parent bin: Chromatin organisation > DNA methylation > RNA-independent DNA methylation > ASI1-AIPP1-EDM2 chromatin silencing regulator complex

Genes assigned to this bin (1):
- unitig_747.g21871
